Manes.05G184900 targets (part 3 of 5)
Manihot esculenta, PlantRegMap

Method: promoter scan with the factor's binding motif, no further support

Genes with the motif in their promoter, continued:
Manes.09G018400, Manes.09G019100, Manes.09G019400, Manes.09G020200, Manes.09G020600, Manes.09G020700, Manes.09G021400, Manes.09G021500, Manes.09G021600, Manes.09G021700, Manes.09G021800, Manes.09G022500, Manes.09G023400, Manes.09G023700, Manes.09G024300, Manes.09G025300, Manes.09G025400, Manes.09G026100, Manes.09G026800, Manes.09G027600, Manes.09G028800, Manes.09G030200, Manes.09G030500, Manes.09G030600, Manes.09G031300,
Manes.09G031500, Manes.09G031700, Manes.09G031900, Manes.09G032000, Manes.09G032800, Manes.09G034400, Manes.09G035100, Manes.09G036300, Manes.09G036500, Manes.09G036600, Manes.09G036800, Manes.09G037200, Manes.09G037300, Manes.09G037500, Manes.09G038000, Manes.09G038600, Manes.09G039100, Manes.09G039200, Manes.09G039400, Manes.09G039500, Manes.09G039800, Manes.09G039900, Manes.09G040300, Manes.09G040400, Manes.09G040700,
Manes.09G040800, Manes.09G040900, Manes.09G041000, Manes.09G041100, Manes.09G041600, Manes.09G042400, Manes.09G042500, Manes.09G043900, Manes.09G044900, Manes.09G045000, Manes.09G045100, Manes.09G045400, Manes.09G046500, Manes.09G046700, Manes.09G046800, Manes.09G047000, Manes.09G047600, Manes.09G048500, Manes.09G048600, Manes.09G049000, Manes.09G049300, Manes.09G049700, Manes.09G050900, Manes.09G052000, Manes.09G052100,
Manes.09G052400, Manes.09G053300, Manes.09G053400, Manes.09G053800, Manes.09G054600, Manes.09G054800, Manes.09G055200, Manes.09G058500, Manes.09G058900, Manes.09G059400, Manes.09G059800, Manes.09G060000, Manes.09G061100, Manes.09G061400, Manes.09G061600, Manes.09G061800, Manes.09G062100, Manes.09G062200, Manes.09G064300, Manes.09G064900, Manes.09G065300, Manes.09G066100, Manes.09G066300, Manes.09G066600, Manes.09G066700,
Manes.09G067500, Manes.09G067600, Manes.09G068500, Manes.09G068600, Manes.09G068700, Manes.09G070100, Manes.09G071300, Manes.09G071500, Manes.09G072000, Manes.09G072500, Manes.09G072700, Manes.09G072900, Manes.09G073400, Manes.09G073500, Manes.09G074900, Manes.09G075400, Manes.09G075600, Manes.09G076000, Manes.09G076400, Manes.09G076500, Manes.09G077000, Manes.09G077800, Manes.09G078300, Manes.09G078600, Manes.09G079700,
Manes.09G080100, Manes.09G081700, Manes.09G081800, Manes.09G082500, Manes.09G082900, Manes.09G083500, Manes.09G084200, Manes.09G084800, Manes.09G085200, Manes.09G085700, Manes.09G085800, Manes.09G086500, Manes.09G087000, Manes.09G087200, Manes.09G088800, Manes.09G089000, Manes.09G089500, Manes.09G089800, Manes.09G090300, Manes.09G090500, Manes.09G091000, Manes.09G091200, Manes.09G091800, Manes.09G092000, Manes.09G092500,
Manes.09G092700, Manes.09G094300, Manes.09G094600, Manes.09G094900, Manes.09G095800, Manes.09G097200, Manes.09G097700, Manes.09G098500, Manes.09G099100, Manes.09G099200, Manes.09G099400, Manes.09G099700, Manes.09G099900, Manes.09G100200, Manes.09G100900, Manes.09G101000, Manes.09G101200, Manes.09G101500, Manes.09G101700, Manes.09G101800, Manes.09G102200, Manes.09G103100, Manes.09G103300, Manes.09G103900, Manes.09G104200,
Manes.09G104500, Manes.09G104600, Manes.09G104700, Manes.09G104900, Manes.09G105100, Manes.09G106100, Manes.09G106200, Manes.09G106900, Manes.09G107100, Manes.09G107400, Manes.09G107500, Manes.09G107700, Manes.09G107800, Manes.09G108700, Manes.09G109000, Manes.09G109500, Manes.09G109600, Manes.09G109800, Manes.09G109900, Manes.09G110300, Manes.09G110400, Manes.09G110500, Manes.09G111300, Manes.09G111600, Manes.09G112000,
Manes.09G112500, Manes.09G112700, Manes.09G112900, Manes.09G113100, Manes.09G113200, Manes.09G113300, Manes.09G113400, Manes.09G113500, Manes.09G114000, Manes.09G114600, Manes.09G114900, Manes.09G115600, Manes.09G115700, Manes.09G115800, Manes.09G115900, Manes.09G116100, Manes.09G116400, Manes.09G116600, Manes.09G117800, Manes.09G118000, Manes.09G118100, Manes.09G118300, Manes.09G118700, Manes.09G119300, Manes.09G119400,
Manes.09G119700, Manes.09G119800, Manes.09G119900, Manes.09G120100, Manes.09G120400, Manes.09G120600, Manes.09G120700, Manes.09G121100, Manes.09G122300, Manes.09G122400, Manes.09G122600, Manes.09G122900, Manes.09G123200, Manes.09G123400, Manes.09G123900, Manes.09G124100, Manes.09G125000, Manes.09G125200, Manes.09G126400, Manes.09G126800, Manes.09G127000, Manes.09G127300, Manes.09G127400, Manes.09G127500, Manes.09G127600,
Manes.09G127900, Manes.09G128100, Manes.09G128300, Manes.09G128400, Manes.09G128600, Manes.09G128800, Manes.09G128900, Manes.09G129600, Manes.09G129900, Manes.09G130400, Manes.09G131000, Manes.09G131100, Manes.09G131200, Manes.09G131400, Manes.09G131700, Manes.09G131800, Manes.09G132900, Manes.09G134000, Manes.09G134500, Manes.09G134600, Manes.09G136100, Manes.09G136300, Manes.09G137000, Manes.09G137400, Manes.09G137500,
Manes.09G137900, Manes.09G138200, Manes.09G138700, Manes.09G139600, Manes.09G140100, Manes.09G140400, Manes.09G140500, Manes.09G140800, Manes.09G141100, Manes.09G141300, Manes.09G141700, Manes.09G142400, Manes.09G144700, Manes.09G144800, Manes.09G145100, Manes.09G145200, Manes.09G145300, Manes.09G145400, Manes.09G146900, Manes.09G147200, Manes.09G147300, Manes.09G147700, Manes.09G148500, Manes.09G149000, Manes.09G149100,
Manes.09G149300, Manes.09G149700, Manes.09G149900, Manes.09G150100, Manes.09G150200, Manes.09G150700, Manes.09G151400, Manes.09G152500, Manes.09G152700, Manes.09G153000, Manes.09G153100, Manes.09G155000, Manes.09G155300, Manes.09G155400, Manes.09G155500, Manes.09G156500, Manes.09G156700, Manes.09G156800, Manes.09G156900, Manes.09G157500, Manes.09G158100, Manes.09G158900, Manes.09G159200, Manes.09G159500, Manes.09G159800,
Manes.09G160100, Manes.09G161500, Manes.09G162200, Manes.09G162400, Manes.09G162600, Manes.09G163300, Manes.09G163600, Manes.09G164200, Manes.09G164600, Manes.09G165100, Manes.09G165300, Manes.09G165500, Manes.09G165600, Manes.09G165800, Manes.09G165900, Manes.09G166100, Manes.09G166900, Manes.09G167900, Manes.09G168200, Manes.09G168300, Manes.09G168500, Manes.09G169700, Manes.09G169900, Manes.09G170100, Manes.09G170200,
Manes.09G170400, Manes.09G170500, Manes.09G170800, Manes.09G171100, Manes.09G171300, Manes.09G171700, Manes.09G171800, Manes.09G172000, Manes.09G172200, Manes.09G172500, Manes.09G172900, Manes.09G173200, Manes.09G173300, Manes.09G173400, Manes.09G173600, Manes.09G174200, Manes.09G174300, Manes.09G174400, Manes.09G174900, Manes.09G175000, Manes.09G175200, Manes.09G175300, Manes.09G175800, Manes.09G176100, Manes.09G176200,
Manes.09G176900, Manes.09G177000, Manes.09G177400, Manes.09G177900, Manes.09G178600, Manes.09G178900, Manes.09G179400, Manes.09G179700, Manes.09G180100, Manes.09G180400, Manes.09G182300, Manes.09G182400, Manes.09G182500, Manes.09G183000, Manes.09G183300, Manes.09G184300, Manes.09G185500, Manes.09G186200, Manes.09G186800, Manes.09G186900, Manes.09G187800, Manes.09G188100, Manes.09G188800, Manes.10G000900, Manes.10G001100,
Manes.10G001600, Manes.10G001800, Manes.10G002200, Manes.10G002400, Manes.10G002800, Manes.10G003100, Manes.10G003500, Manes.10G003600, Manes.10G003700, Manes.10G005400, Manes.10G005500, Manes.10G006100, Manes.10G006300, Manes.10G007100, Manes.10G007200, Manes.10G007300, Manes.10G007500, Manes.10G008800, Manes.10G009200, Manes.10G009600, Manes.10G009800, Manes.10G009900, Manes.10G010200, Manes.10G010600, Manes.10G011300,
Manes.10G012800, Manes.10G013000, Manes.10G014000, Manes.10G014400, Manes.10G014500, Manes.10G014900, Manes.10G015100, Manes.10G015200, Manes.10G016100, Manes.10G016200, Manes.10G016400, Manes.10G016500, Manes.10G017000, Manes.10G017100, Manes.10G018300, Manes.10G018500, Manes.10G021000, Manes.10G021300, Manes.10G022400, Manes.10G022600, Manes.10G024700, Manes.10G024900, Manes.10G025200, Manes.10G025500, Manes.10G025900,
Manes.10G026400, Manes.10G027200, Manes.10G028100, Manes.10G028200, Manes.10G028700, Manes.10G029200, Manes.10G029400, Manes.10G029800, Manes.10G030100, Manes.10G031100, Manes.10G031600, Manes.10G031800, Manes.10G031900, Manes.10G032200, Manes.10G032300, Manes.10G033100, Manes.10G033500, Manes.10G037000, Manes.10G037400, Manes.10G037700, Manes.10G038200, Manes.10G038400, Manes.10G039300, Manes.10G039400, Manes.10G040300,
Manes.10G040400, Manes.10G040500, Manes.10G041400, Manes.10G042900, Manes.10G043700, Manes.10G044500, Manes.10G046200, Manes.10G046700, Manes.10G046800, Manes.10G047900, Manes.10G048600, Manes.10G048900, Manes.10G049900, Manes.10G050100, Manes.10G050300, Manes.10G050500, Manes.10G051200, Manes.10G051300, Manes.10G051500, Manes.10G051800, Manes.10G052300, Manes.10G052600, Manes.10G053400, Manes.10G053500, Manes.10G053600,
Manes.10G053900, Manes.10G054000, Manes.10G054600, Manes.10G054800, Manes.10G055200, Manes.10G055300, Manes.10G055600, Manes.10G055900, Manes.10G056300, Manes.10G056700, Manes.10G058200, Manes.10G058600, Manes.10G059200, Manes.10G059300, Manes.10G059800, Manes.10G060500, Manes.10G061500, Manes.10G061600, Manes.10G061700, Manes.10G062200, Manes.10G062900, Manes.10G063000, Manes.10G063100, Manes.10G063600, Manes.10G063800,
Manes.10G063900, Manes.10G064200, Manes.10G064400, Manes.10G065600, Manes.10G065900, Manes.10G066000, Manes.10G066200, Manes.10G066300, Manes.10G067200, Manes.10G067500, Manes.10G067700, Manes.10G067800, Manes.10G068900, Manes.10G069000, Manes.10G069300, Manes.10G070400, Manes.10G070900, Manes.10G071700, Manes.10G074000, Manes.10G074800, Manes.10G075500, Manes.10G075600, Manes.10G076000, Manes.10G076200, Manes.10G076400,
Manes.10G076500, Manes.10G077200, Manes.10G077300, Manes.10G078300, Manes.10G079200, Manes.10G079900, Manes.10G080500, Manes.10G081000, Manes.10G081300, Manes.10G081400, Manes.10G081500, Manes.10G082800, Manes.10G082900, Manes.10G084300, Manes.10G084700, Manes.10G084800, Manes.10G086400, Manes.10G087200, Manes.10G088100, Manes.10G088400, Manes.10G089500, Manes.10G090100, Manes.10G092100, Manes.10G094500, Manes.10G096900,
Manes.10G097200, Manes.10G097500, Manes.10G097800, Manes.10G098600, Manes.10G099200, Manes.10G099300, Manes.10G099500, Manes.10G100200, Manes.10G101400, Manes.10G101500, Manes.10G101700, Manes.10G102700, Manes.10G102800, Manes.10G102900, Manes.10G103100, Manes.10G103400, Manes.10G103600, Manes.10G103900, Manes.10G105500, Manes.10G105800, Manes.10G105900, Manes.10G106300, Manes.10G106400, Manes.10G108100, Manes.10G108800,
Manes.10G109500, Manes.10G110400, Manes.10G110700, Manes.10G111400, Manes.10G111800, Manes.10G113600, Manes.10G114300, Manes.10G115100, Manes.10G115200, Manes.10G115300, Manes.10G116000, Manes.10G116400, Manes.10G116700, Manes.10G118900, Manes.10G120100, Manes.10G120200, Manes.10G120600, Manes.10G121100, Manes.10G121200, Manes.10G121900, Manes.10G122100, Manes.10G122300, Manes.10G122400, Manes.10G122500, Manes.10G122900,
Manes.10G123200, Manes.10G123300, Manes.10G123500, Manes.10G123600, Manes.10G124200, Manes.10G126700, Manes.10G127300, Manes.10G129600, Manes.10G130100, Manes.10G130400, Manes.10G130600, Manes.10G131800, Manes.10G132100, Manes.10G132200, Manes.10G132400, Manes.10G132500, Manes.10G132600, Manes.10G132700, Manes.10G133000, Manes.10G133100, Manes.10G133500, Manes.10G133900, Manes.10G134100, Manes.10G135100, Manes.10G135200,
Manes.10G135300, Manes.10G135900, Manes.10G136000, Manes.10G139300, Manes.10G139400, Manes.10G139500, Manes.10G140200, Manes.10G140600, Manes.10G140900, Manes.10G141200, Manes.10G141800, Manes.10G142900, Manes.10G143400, Manes.10G143800, Manes.10G145400, Manes.10G145700, Manes.10G145800, Manes.10G145900, Manes.10G146200, Manes.10G146500, Manes.10G146800, Manes.10G147800, Manes.10G148200, Manes.10G148400, Manes.10G149000,
Manes.10G150500, Manes.10G150800, Manes.10G151600, Manes.10G151800, Manes.10G151900, Manes.10G152100, Manes.10G152200, Manes.10G152400, Manes.10G152900, Manes.10G153000, Manes.10G153200, Manes.10G153300, Manes.10G153400, Manes.10G153700, Manes.10G153800, Manes.11G000400, Manes.11G000800, Manes.11G000900, Manes.11G001100, Manes.11G001800, Manes.11G001900, Manes.11G003400, Manes.11G003600, Manes.11G004200, Manes.11G004500,
Manes.11G005200, Manes.11G005700, Manes.11G006000, Manes.11G006200, Manes.11G006400, Manes.11G006900, Manes.11G007400, Manes.11G007800, Manes.11G008200, Manes.11G009300, Manes.11G009400, Manes.11G009700, Manes.11G010000, Manes.11G010200, Manes.11G010300, Manes.11G010400, Manes.11G011400, Manes.11G011500, Manes.11G011700, Manes.11G011800, Manes.11G012100, Manes.11G012800, Manes.11G013000, Manes.11G014100, Manes.11G014300,
Manes.11G015500, Manes.11G015700, Manes.11G016600, Manes.11G017000, Manes.11G017300, Manes.11G017400, Manes.11G017600, Manes.11G018200, Manes.11G019600, Manes.11G020700, Manes.11G020900, Manes.11G022200, Manes.11G022600, Manes.11G022800, Manes.11G023000, Manes.11G023700, Manes.11G023900, Manes.11G025300, Manes.11G026200, Manes.11G026400, Manes.11G026600, Manes.11G027000, Manes.11G027100, Manes.11G027200, Manes.11G027300,
Manes.11G027400, Manes.11G027800, Manes.11G028100, Manes.11G028200, Manes.11G028700, Manes.11G029000, Manes.11G029600, Manes.11G029800, Manes.11G030100, Manes.11G030300, Manes.11G030400, Manes.11G031300, Manes.11G032100, Manes.11G033100, Manes.11G033300, Manes.11G033600, Manes.11G034000, Manes.11G034300, Manes.11G034400, Manes.11G034900, Manes.11G035100, Manes.11G035200, Manes.11G036100, Manes.11G036600, Manes.11G036800,
Manes.11G037200, Manes.11G037500, Manes.11G037600, Manes.11G038500, Manes.11G042600, Manes.11G043800, Manes.11G044000, Manes.11G045200, Manes.11G045800, Manes.11G046500, Manes.11G046700, Manes.11G047500, Manes.11G047900, Manes.11G048100, Manes.11G048300, Manes.11G049200, Manes.11G049300, Manes.11G049500, Manes.11G050000, Manes.11G050200, Manes.11G050500, Manes.11G051400, Manes.11G052000, Manes.11G052100, Manes.11G052600,
Manes.11G052800, Manes.11G053300, Manes.11G053400, Manes.11G053600, Manes.11G054300, Manes.11G056700, Manes.11G057000, Manes.11G057100, Manes.11G057300, Manes.11G057400, Manes.11G057700, Manes.11G057800, Manes.11G058000, Manes.11G058100, Manes.11G058200, Manes.11G058400, Manes.11G058700, Manes.11G059000, Manes.11G059100, Manes.11G059400, Manes.11G059600, Manes.11G060300, Manes.11G060400, Manes.11G060800, Manes.11G061000,
Manes.11G061400, Manes.11G061800, Manes.11G062100, Manes.11G062400, Manes.11G062700, Manes.11G062900, Manes.11G063600, Manes.11G064300, Manes.11G066500, Manes.11G066600, Manes.11G067900, Manes.11G068300, Manes.11G068700, Manes.11G068800, Manes.11G070000, Manes.11G070700, Manes.11G071000, Manes.11G071100, Manes.11G071400, Manes.11G071500, Manes.11G071800, Manes.11G072300, Manes.11G072900, Manes.11G073100, Manes.11G073800,
Manes.11G074000, Manes.11G074800, Manes.11G076400, Manes.11G076500, Manes.11G076700, Manes.11G077200, Manes.11G077300, Manes.11G078100, Manes.11G078300, Manes.11G078800, Manes.11G079200, Manes.11G079900, Manes.11G080300, Manes.11G080400, Manes.11G080500, Manes.11G080700, Manes.11G081400, Manes.11G081700, Manes.11G082000, Manes.11G084600, Manes.11G085600, Manes.11G085800, Manes.11G086700, Manes.11G087200, Manes.11G087800,
Manes.11G088000, Manes.11G088500, Manes.11G089400, Manes.11G089500, Manes.11G089600, Manes.11G093000, Manes.11G093400, Manes.11G093800, Manes.11G093900, Manes.11G094100, Manes.11G094500, Manes.11G094800, Manes.11G095100, Manes.11G095400, Manes.11G095800, Manes.11G095900, Manes.11G096400, Manes.11G097300, Manes.11G097500, Manes.11G099100, Manes.11G099400, Manes.11G100700, Manes.11G101200, Manes.11G101900, Manes.11G102300,
Manes.11G102500, Manes.11G103500, Manes.11G103600, Manes.11G103900, Manes.11G104300, Manes.11G104400, Manes.11G104600, Manes.11G105000, Manes.11G105200, Manes.11G105300, Manes.11G105600, Manes.11G105800, Manes.11G107600, Manes.11G107800, Manes.11G108200, Manes.11G108400, Manes.11G108800, Manes.11G109500, Manes.11G109600, Manes.11G109800, Manes.11G109900, Manes.11G110100, Manes.11G110200, Manes.11G110500, Manes.11G111600,
Manes.11G112700, Manes.11G113200, Manes.11G113700, Manes.11G115200, Manes.11G115900, Manes.11G118200, Manes.11G118400, Manes.11G118700, Manes.11G119400, Manes.11G121200, Manes.11G122200, Manes.11G122600, Manes.11G125200, Manes.11G125600, Manes.11G125800, Manes.11G126000, Manes.11G127000, Manes.11G127400, Manes.11G127500, Manes.11G127800, Manes.11G127900, Manes.11G128500, Manes.11G129100, Manes.11G129400, Manes.11G129700,
Manes.11G130100, Manes.11G130400, Manes.11G130500, Manes.11G131100, Manes.11G131200, Manes.11G131400, Manes.11G131500, Manes.11G131800, Manes.11G133400, Manes.11G133800, Manes.11G135700, Manes.11G135900, Manes.11G136300, Manes.11G136500, Manes.11G137000, Manes.11G137600, Manes.11G138300, Manes.11G139200, Manes.11G139300, Manes.11G139500, Manes.11G139600, Manes.11G139900, Manes.11G140200, Manes.11G140700, Manes.11G140800,
Manes.11G141100, Manes.11G141200, Manes.11G141400, Manes.11G141600, Manes.11G141700, Manes.11G141900, Manes.11G142100, Manes.11G142700, Manes.11G143000, Manes.11G143100, Manes.11G143200, Manes.11G143600, Manes.11G143700, Manes.11G144700, Manes.11G144800, Manes.11G145500, Manes.11G145600, Manes.11G146000, Manes.11G146300, Manes.11G146700, Manes.11G146900, Manes.11G147400, Manes.11G148600, Manes.11G149800, Manes.11G150000,
Manes.11G151100, Manes.11G151400, Manes.11G151500, Manes.11G151700, Manes.11G151800, Manes.11G152000, Manes.11G152500, Manes.11G152600, Manes.11G152900, Manes.11G154100, Manes.11G155700, Manes.11G155900, Manes.11G156500, Manes.11G157100, Manes.11G157800, Manes.11G158200, Manes.11G158400, Manes.11G158500, Manes.11G159500, Manes.11G160500, Manes.11G160700, Manes.11G160800, Manes.11G161000, Manes.11G161100, Manes.11G161700,
Manes.11G162300, Manes.11G162500, Manes.11G162600, Manes.11G163300, Manes.11G163600, Manes.11G164200, Manes.11G164300, Manes.11G164500, Manes.11G165600, Manes.12G000200, Manes.12G001500, Manes.12G001900, Manes.12G003600, Manes.12G003900, Manes.12G004000, Manes.12G004400, Manes.12G004900, Manes.12G005100, Manes.12G005500, Manes.12G005700, Manes.12G006300, Manes.12G006700, Manes.12G006800, Manes.12G007000, Manes.12G007400,
Manes.12G007600, Manes.12G008100, Manes.12G008400, Manes.12G008600, Manes.12G009400, Manes.12G009600, Manes.12G009700, Manes.12G009900, Manes.12G010400, Manes.12G011100, Manes.12G011300, Manes.12G012400, Manes.12G012600, Manes.12G012700, Manes.12G013300, Manes.12G013400, Manes.12G013600, Manes.12G014300, Manes.12G014500, Manes.12G014600, Manes.12G015000, Manes.12G015300, Manes.12G015500, Manes.12G018000, Manes.12G018600,
Manes.12G019400, Manes.12G020000, Manes.12G020500, Manes.12G020600, Manes.12G020900, Manes.12G021100, Manes.12G021700, Manes.12G022600, Manes.12G022900, Manes.12G023100, Manes.12G023200, Manes.12G023300, Manes.12G024500, Manes.12G025000, Manes.12G025200, Manes.12G025500, Manes.12G025800, Manes.12G026700, Manes.12G027100, Manes.12G027500, Manes.12G028000, Manes.12G028700, Manes.12G029300, Manes.12G029600, Manes.12G029700,
Manes.12G030100, Manes.12G030800, Manes.12G030900, Manes.12G031800, Manes.12G031900, Manes.12G032500, Manes.12G033200, Manes.12G033800, Manes.12G034000, Manes.12G034100, Manes.12G034200, Manes.12G036000, Manes.12G036500, Manes.12G036600, Manes.12G037900, Manes.12G038000, Manes.12G038100, Manes.12G039400, Manes.12G040000, Manes.12G040100, Manes.12G040200, Manes.12G040300, Manes.12G040500, Manes.12G040800, Manes.12G040900,
Manes.12G041000, Manes.12G041300, Manes.12G041800, Manes.12G041900, Manes.12G042200, Manes.12G042500, Manes.12G042600, Manes.12G042700, Manes.12G044000, Manes.12G044200, Manes.12G044500, Manes.12G044700, Manes.12G045400, Manes.12G045700, Manes.12G045900, Manes.12G046200, Manes.12G046700, Manes.12G046800, Manes.12G047500, Manes.12G047700, Manes.12G047800, Manes.12G048700, Manes.12G049000, Manes.12G049200, Manes.12G049300,
Manes.12G049400, Manes.12G050100, Manes.12G050900, Manes.12G051200, Manes.12G051300, Manes.12G051400, Manes.12G052100, Manes.12G052600, Manes.12G052700, Manes.12G053000, Manes.12G053400, Manes.12G053900, Manes.12G055500, Manes.12G056000, Manes.12G056300, Manes.12G057300, Manes.12G057700, Manes.12G057800, Manes.12G057900, Manes.12G058100, Manes.12G059000, Manes.12G059700, Manes.12G060600, Manes.12G061500, Manes.12G062100,
Manes.12G062400, Manes.12G062700, Manes.12G064200, Manes.12G064400, Manes.12G064500, Manes.12G064600, Manes.12G064800, Manes.12G065300, Manes.12G065700, Manes.12G066500, Manes.12G068100, Manes.12G068900, Manes.12G069000, Manes.12G069100, Manes.12G069300, Manes.12G069700, Manes.12G069800, Manes.12G070000, Manes.12G070300, Manes.12G070900, Manes.12G071000, Manes.12G071300, Manes.12G071700, Manes.12G071900, Manes.12G072400,
Manes.12G074700, Manes.12G075200, Manes.12G075500, Manes.12G076400, Manes.12G077200, Manes.12G077900, Manes.12G078200, Manes.12G078400, Manes.12G079100, Manes.12G079200, Manes.12G080800, Manes.12G080900, Manes.12G081900, Manes.12G082200, Manes.12G083100, Manes.12G083400, Manes.12G083500, Manes.12G083600, Manes.12G086400, Manes.12G086900, Manes.12G087100, Manes.12G087700, Manes.12G088000, Manes.12G088200, Manes.12G090500,
Manes.12G091500, Manes.12G092400, Manes.12G093500, Manes.12G093800, Manes.12G094300, Manes.12G094800, Manes.12G095000, Manes.12G096700, Manes.12G097500, Manes.12G097900, Manes.12G098200, Manes.12G098300, Manes.12G098800, Manes.12G099800, Manes.12G099900, Manes.12G100500, Manes.12G101300, Manes.12G101500, Manes.12G101800, Manes.12G102100, Manes.12G102600, Manes.12G102800, Manes.12G103400, Manes.12G103600, Manes.12G103800,
Manes.12G104200, Manes.12G104800, Manes.12G104900, Manes.12G105100, Manes.12G105300, Manes.12G105500, Manes.12G106500, Manes.12G106600, Manes.12G107000, Manes.12G107300, Manes.12G107500, Manes.12G107600, Manes.12G107900, Manes.12G108500, Manes.12G109400, Manes.12G109500, Manes.12G109900, Manes.12G110500, Manes.12G110800, Manes.12G112800, Manes.12G113000, Manes.12G113300, Manes.12G113400, Manes.12G114800, Manes.12G115300,
Manes.12G116700, Manes.12G116800, Manes.12G117800, Manes.12G117900, Manes.12G118500, Manes.12G118600, Manes.12G118700, Manes.12G118800, Manes.12G118900, Manes.12G119200, Manes.12G119600, Manes.12G119800, Manes.12G119900, Manes.12G120800, Manes.12G120900, Manes.12G121000, Manes.12G121300, Manes.12G123300, Manes.12G123400, Manes.12G123700, Manes.12G123900, Manes.12G124000, Manes.12G124300, Manes.12G124600, Manes.12G125200,
Manes.12G126200, Manes.12G126900, Manes.12G127700, Manes.12G128400, Manes.12G128500, Manes.12G128800, Manes.12G129000, Manes.12G129100, Manes.12G129500, Manes.12G130300, Manes.12G130400, Manes.12G130500, Manes.12G130600, Manes.12G131200, Manes.12G131400, Manes.12G132600, Manes.12G133200, Manes.12G133600, Manes.12G133800, Manes.12G134000, Manes.12G134100, Manes.12G134300, Manes.12G134400, Manes.12G134600, Manes.12G135700,
Manes.12G136400, Manes.12G137200, Manes.12G137800, Manes.12G138400, Manes.12G138700, Manes.12G139300, Manes.12G140200, Manes.12G140500, Manes.12G140700, Manes.12G140900, Manes.12G141100, Manes.12G141200, Manes.12G141400, Manes.12G141800, Manes.12G141900, Manes.12G142100, Manes.12G142200, Manes.12G142400, Manes.12G142700, Manes.12G142800, Manes.12G143200, Manes.12G144600, Manes.12G144700, Manes.12G145000, Manes.12G145500,
Manes.12G146400, Manes.12G146500, Manes.12G147000, Manes.12G148100, Manes.12G148300, Manes.12G148400, Manes.12G148500, Manes.12G148800, Manes.12G149500, Manes.12G149900, Manes.12G150100, Manes.12G150600, Manes.12G151100, Manes.12G152300, Manes.12G153000, Manes.12G153500, Manes.12G153800, Manes.12G154500, Manes.12G154600, Manes.12G156100, Manes.12G156300, Manes.12G156500, Manes.12G156900, Manes.12G157200, Manes.12G157400,
Manes.12G158200, Manes.12G158400, Manes.12G158500, Manes.12G158800, Manes.12G159200, Manes.13G000100, Manes.13G000600, Manes.13G001200, Manes.13G001300, Manes.13G001800, Manes.13G002200, Manes.13G004400, Manes.13G004500, Manes.13G005100, Manes.13G005600, Manes.13G006100, Manes.13G006400, Manes.13G006800, Manes.13G007000, Manes.13G007100, Manes.13G008700, Manes.13G008900, Manes.13G009100, Manes.13G009200, Manes.13G009400,
Manes.13G009900, Manes.13G010100, Manes.13G010400, Manes.13G010900, Manes.13G012900, Manes.13G013100, Manes.13G013200, Manes.13G013300, Manes.13G013600, Manes.13G014200, Manes.13G014600, Manes.13G014700, Manes.13G014800, Manes.13G015400, Manes.13G015500, Manes.13G016000, Manes.13G016200, Manes.13G016600, Manes.13G016900, Manes.13G017300, Manes.13G017400, Manes.13G018500, Manes.13G019300, Manes.13G019400, Manes.13G019600,
Manes.13G019800, Manes.13G019900, Manes.13G020000, Manes.13G020200, Manes.13G021100, Manes.13G021600, Manes.13G022000, Manes.13G022200, Manes.13G022300, Manes.13G022800, Manes.13G023700, Manes.13G025000, Manes.13G025200, Manes.13G025300, Manes.13G025400, Manes.13G026200, Manes.13G026400, Manes.13G026500, Manes.13G027100, Manes.13G029500, Manes.13G029700, Manes.13G029800, Manes.13G030700, Manes.13G031300, Manes.13G032300,
Manes.13G033300, Manes.13G033400, Manes.13G033600, Manes.13G033900, Manes.13G034300, Manes.13G034400, Manes.13G034500, Manes.13G034900, Manes.13G035000, Manes.13G035300, Manes.13G036000, Manes.13G037000, Manes.13G037100, Manes.13G037700, Manes.13G037900, Manes.13G038100, Manes.13G038500, Manes.13G038600, Manes.13G038700, Manes.13G039100, Manes.13G039400, Manes.13G039500, Manes.13G040400, Manes.13G040600, Manes.13G041400,
Manes.13G041500, Manes.13G043400, Manes.13G043700, Manes.13G044100, Manes.13G044400, Manes.13G044800, Manes.13G045300, Manes.13G045900, Manes.13G047000, Manes.13G047300, Manes.13G049000, Manes.13G049100, Manes.13G049400, Manes.13G049900, Manes.13G050000, Manes.13G050300, Manes.13G050400, Manes.13G050600, Manes.13G050700, Manes.13G051200, Manes.13G051700, Manes.13G051800, Manes.13G051900, Manes.13G052400, Manes.13G053000,
Manes.13G053900, Manes.13G054100, Manes.13G054200, Manes.13G054500, Manes.13G054900, Manes.13G055400, Manes.13G056300, Manes.13G056900, Manes.13G057000, Manes.13G057300, Manes.13G058100, Manes.13G058400, Manes.13G058500, Manes.13G059100, Manes.13G059600, Manes.13G059800, Manes.13G059900, Manes.13G060100, Manes.13G060800, Manes.13G060900, Manes.13G061000, Manes.13G061100, Manes.13G061300, Manes.13G061400, Manes.13G061600,
Manes.13G061800, Manes.13G062800, Manes.13G063300, Manes.13G063400, Manes.13G063500, Manes.13G063900, Manes.13G064300, Manes.13G065500, Manes.13G066600, Manes.13G066800, Manes.13G066900, Manes.13G067100, Manes.13G068000, Manes.13G069100, Manes.13G069800, Manes.13G070100, Manes.13G070200, Manes.13G070500, Manes.13G071000, Manes.13G071400, Manes.13G071700, Manes.13G071800, Manes.13G072000, Manes.13G072200, Manes.13G072600,
Manes.13G072700, Manes.13G072800, Manes.13G073000, Manes.13G075400, Manes.13G075600, Manes.13G075800, Manes.13G076200, Manes.13G076400, Manes.13G077300, Manes.13G077500, Manes.13G077600, Manes.13G077700, Manes.13G077900, Manes.13G078100, Manes.13G079000, Manes.13G079200, Manes.13G080100, Manes.13G081400, Manes.13G081500, Manes.13G081600, Manes.13G082000, Manes.13G082200, Manes.13G082600, Manes.13G082700, Manes.13G083000,
Manes.13G083400, Manes.13G083500, Manes.13G083600, Manes.13G083900, Manes.13G084800, Manes.13G084900, Manes.13G085100, Manes.13G085700, Manes.13G086000, Manes.13G086400, Manes.13G086600, Manes.13G086900, Manes.13G087100, Manes.13G088400, Manes.13G089000, Manes.13G090000, Manes.13G090400, Manes.13G090700, Manes.13G091400, Manes.13G091500, Manes.13G091800, Manes.13G093300, Manes.13G093800, Manes.13G095100, Manes.13G095500,
Manes.13G095700, Manes.13G095900, Manes.13G096300, Manes.13G096700, Manes.13G097000, Manes.13G097500, Manes.13G097600, Manes.13G097800, Manes.13G097900, Manes.13G099400, Manes.13G099900, Manes.13G100100, Manes.13G100300, Manes.13G100400, Manes.13G100500, Manes.13G100600, Manes.13G100900, Manes.13G102000, Manes.13G103100, Manes.13G103800, Manes.13G103900, Manes.13G104200, Manes.13G105000, Manes.13G105100, Manes.13G105500,
Manes.13G105600, Manes.13G106500, Manes.13G108000, Manes.13G108600, Manes.13G108800, Manes.13G109100, Manes.13G109600, Manes.13G110100, Manes.13G110900, Manes.13G111900, Manes.13G112400, Manes.13G112800, Manes.13G112900, Manes.13G114200, Manes.13G115500, Manes.13G115900, Manes.13G116000, Manes.13G116400, Manes.13G116600, Manes.13G116900, Manes.13G117500, Manes.13G118400, Manes.13G119300, Manes.13G119600, Manes.13G119700,
Manes.13G119800, Manes.13G120200, Manes.13G120600, Manes.13G120900, Manes.13G121200, Manes.13G122100, Manes.13G123100, Manes.13G123500, Manes.13G123800, Manes.13G124800, Manes.13G125000, Manes.13G125400, Manes.13G125500, Manes.13G126000, Manes.13G126700, Manes.13G127300, Manes.13G127600, Manes.13G127800, Manes.13G127900, Manes.13G128100, Manes.13G128300, Manes.13G128500, Manes.13G128700, Manes.13G129400, Manes.13G129500,
Manes.13G130400, Manes.13G130500, Manes.13G130600, Manes.13G131300, Manes.13G131500, Manes.13G132000, Manes.13G132100, Manes.13G132300, Manes.13G132500, Manes.13G132800, Manes.13G133000, Manes.13G134600, Manes.13G135100, Manes.13G135200, Manes.13G136200, Manes.13G136400, Manes.13G136600, Manes.13G136800, Manes.13G137000, Manes.13G137700, Manes.13G138000, Manes.13G138400, Manes.13G138700, Manes.13G138800, Manes.13G139600,
Manes.13G140100, Manes.13G141000, Manes.13G141800, Manes.13G142600, Manes.13G143500, Manes.13G144600, Manes.13G145200, Manes.13G146400, Manes.13G147800, Manes.13G148000, Manes.13G148100, Manes.13G148300, Manes.13G149700, Manes.13G149900, Manes.13G150000, Manes.13G150100, Manes.13G150900, Manes.13G151100, Manes.13G152100, Manes.13G152600, Manes.13G153000, Manes.13G155000, Manes.14G000100, Manes.14G000300, Manes.14G000400,
Manes.14G000500, Manes.14G000700, Manes.14G000800, Manes.14G000900, Manes.14G001600, Manes.14G002300, Manes.14G003100, Manes.14G004200, Manes.14G004300, Manes.14G004400, Manes.14G004700, Manes.14G004800, Manes.14G005000, Manes.14G005100, Manes.14G005300, Manes.14G005400, Manes.14G006200, Manes.14G006300, Manes.14G006400, Manes.14G006600, Manes.14G007000, Manes.14G007200, Manes.14G007800, Manes.14G008300, Manes.14G009000,
Manes.14G009100, Manes.14G009600, Manes.14G010200, Manes.14G010600, Manes.14G010800, Manes.14G011000, Manes.14G011200, Manes.14G011500, Manes.14G011900, Manes.14G012100, Manes.14G012200, Manes.14G012300, Manes.14G012900, Manes.14G013200, Manes.14G014700, Manes.14G014800, Manes.14G014900, Manes.14G015200, Manes.14G015700, Manes.14G015800, Manes.14G015900, Manes.14G016100, Manes.14G016800, Manes.14G016900, Manes.14G017100,
Manes.14G017400, Manes.14G017600, Manes.14G018100, Manes.14G018700, Manes.14G019600, Manes.14G019700, Manes.14G019900, Manes.14G020300, Manes.14G020400, Manes.14G020600, Manes.14G020900, Manes.14G021300, Manes.14G021400, Manes.14G021500, Manes.14G021900, Manes.14G022700, Manes.14G025200, Manes.14G025800, Manes.14G026200, Manes.14G027100, Manes.14G027200, Manes.14G027800, Manes.14G028100, Manes.14G028400, Manes.14G028600
